# Starch and sucrose metabolism - Halorhodospira halophila
KEGG pathway hha00500
Organism: Halorhodospira halophila (Prokaryotes > Bacteria > other Gammaproteobacteria > Halorhodospira)
Derived from the reference map by orthology, which does not show that the pathway is active here.
Class: Metabolism > Carbohydrate metabolism

[Glycogen biosynthesis, glucose-1P => glycogen/starch (module M00854, complete in this genome)]
Step 1: D-Glucose 1-phosphate => UDP-glucose. UTP + D-Glucose 1-phosphate <=> Diphosphate + UDP-glucose (R00289, EC 2.7.7.9). Catalysed by UTP--glucose-1-phosphate uridylyltransferase: Hhal_2195.
Step 2: UDP-glucose => Amylose. Reaction R00292. No gene is listed for this step.
Step 3: From the substrate of step 1: D-Glucose 1-phosphate => ADP-glucose. ATP + D-Glucose 1-phosphate <=> Diphosphate + ADP-glucose (R00948, EC 2.7.7.27). Catalysed by glucose-1-phosphate adenylyltransferase: Hhal_1864, Hhal_1106.
Step 4: ADP-glucose => Amylose. ADP-glucose + Amylose <=> ADP + Amylose (R02421, EC 2.4.1.21). Catalysed by starch synthase: Hhal_1104.
Step 5: Amylose <=> Starch (R02110, EC 2.4.1.18). Catalysed by 1,4-alpha-glucan branching enzyme: Hhal_1105.

[Glycogen degradation, glycogen => glucose-6P (module M00855, partly present)]
Step 1: Starch => D-Glucose 1-phosphate. Starch + Orthophosphate <=> Amylose + D-Glucose 1-phosphate (R02111, EC 2.4.1.1). Catalysed by glycogen phosphorylase: Hhal_1109; 4-alpha-glucanotransferase: Hhal_1108.
Step 2: D-Glucose 1-phosphate <=> D-Glucose 6-phosphate (R08639, EC 5.4.2.2). Catalysed by phosphomannomutase / phosphoglucomutase: Hhal_2297.

[Further reactions]
D-Glucose => D-Glucose 6-phosphate. ATP + D-Glucose <=> ADP + D-Glucose 6-phosphate (R00299, EC 2.7.1.2). Catalysed by glucokinase: Hhal_1119.
D-Glucose 6-phosphate <=> D-Fructose 6-phosphate (R00771, EC 5.3.1.9). Catalysed by glucose-6-phosphate isomerase: Hhal_2177.
UDP-glucose + D-Glucose 6-phosphate => alpha,alpha'-Trehalose 6-phosphate. UDP-glucose + alpha-D-Glucose 6-phosphate <=> UDP + alpha,alpha'-Trehalose 6-phosphate (R02737, EC 2.4.1.15). Catalysed by trehalose 6-phosphate synthase: Hhal_1120.
alpha,alpha'-Trehalose 6-phosphate => alpha,alpha-Trehalose. alpha,alpha'-Trehalose 6-phosphate + H2O <=> alpha,alpha-Trehalose + Orthophosphate (R02778, EC 3.1.3.12). Catalysed by trehalose 6-phosphate phosphatase: Hhal_0345.
Cellulose => Cellodextrin. Cellulose + H2O <=> Cellulose + Cellodextrin (R11307, EC 3.2.1.4). Catalysed by endoglucanase: Hhal_0925.
Cellodextrin <=> Cellobiose (R11308, EC 3.2.1.4). Catalysed by endoglucanase: Hhal_0925.
Maltose => D-Glucose + Amylose. Amylose + n D-Glucose <=> n Maltose (R05196, EC 2.4.1.25). Catalysed by 4-alpha-glucanotransferase: Hhal_1108.

[Modules complete in this genome]
Glycogen biosynthesis, glucose-1P => glycogen/starch (M00854)
